tamoxifen pharmacodynamics pathway
Ictidomys tridecemlineatus, Rat Genome Database Pathway Ontology annotations

The pathway of tamoxifen-target interaction and of the biochemical or physiological responses to drug. In breast cancer cells, tamoxifen binding antagonizes estrogen binding and the subsequent conformational changes necessary for co-activators recruitment. It may also prompt the recruitment of co-repressor. Genetic variations can cause differences in the response of the organism to the drug.

Identifier: PW:0000839
Parent terms: is a tamoxifen drug pathway
Evidence codes: ISO sequence orthology

Genes annotated directly (7):
- Esr1 (estrogen receptor 1): ISO from SMPDB; ISO PMID:19629072
- Esr2 (estrogen receptor 2): ISO PMID:19629072
- LOC101961588 (cytochrome P450 2D17): ISO from SMPDB
- Ncoa3 (nuclear receptor coactivator 3): ISO PMID:16822624
- Ncor1 (nuclear receptor corepressor 1): ISO PMID:16822624
- Ncor2 (nuclear receptor corepressor 2): ISO PMID:16822624
- Phb2 (prohibitin 2): ISO PMID:16822624
